# Taurine and hypotaurine metabolism - Streptomyces calvus
KEGG pathway sast00430
Organism: Streptomyces calvus (Prokaryotes > Bacteria > Actinomycetota > Streptomyces)
Genes are placed on KEGG's reference pathway by orthology. The organism may not use every step.
Class: Metabolism > Metabolism of other amino acids

Phosphate acetyltransferase-acetate kinase pathway, acetyl-CoA => acetate (module M00579, complete in this genome)
Step 1: Acetyl-CoA <=> Acetyl phosphate. Acetyl-CoA + Orthophosphate <=> CoA + Acetyl phosphate (R00230, EC 2.3.1.8). Catalysed by phosphate acetyltransferase: CD934_09990.
Step 2: Acetyl phosphate <=> Acetate. ATP + Acetate <=> ADP + Acetyl phosphate (R00315, EC 2.7.2.1). Catalysed by acetate kinase: CD934_09995.

Further reactions
* 2-Oxoglutarate + Taurine => L-Glutamate + Sulfoacetaldehyde. Taurine + 2-Oxoglutarate <=> Sulfoacetaldehyde + L-Glutamate (R01684, EC 2.6.1.55). Catalysed by taurine---2-oxoglutarate transaminase: CD934_16365.
* L-Glutamate => 2-Oxoglutarate. L-Glutamate + NAD+ + H2O <=> 2-Oxoglutarate + Ammonia + NADH + H+ (R00243, EC 1.4.1.2). Catalysed by glutamate dehydrogenase: CD934_20405.
* Taurine => 5-L-Glutamyl-taurine. (5-L-Glutamyl)-peptide + Taurine <=> Peptide + 5-L-Glutamyl-taurine (R01687, EC 2.3.2.2). Catalysed by gamma-glutamyltranspeptidase / glutathione hydrolase: CD934_04705, ggt (CD934_04890).
* Taurine => Aminoacetaldehyde + Sulfite. Taurine + 2-Oxoglutarate + Oxygen <=> Sulfite + Aminoacetaldehyde + Succinate + CO2 (R05320, EC 1.14.11.17). Catalysed by taurine dioxygenase: CD934_32955.
* L-Alanine <=> Pyruvate. L-Alanine + NAD+ + H2O <=> Pyruvate + Ammonia + NADH + H+ (R00396, EC 1.4.1.1). Catalysed by alanine dehydrogenase: ald (CD934_26825).

Modules complete in this genome
* Phosphate acetyltransferase-acetate kinase pathway, acetyl-CoA => acetate (M00579)
